# Benzoate degradation - Arthrobacter gengyunqii
KEGG pathway ageg00362
Organism: Arthrobacter gengyunqii (Prokaryotes > Bacteria > Actinomycetota > Arthrobacter)
Projected from a reference pathway through KEGG orthologs, so not all of it need apply to this organism.
Class: Metabolism > Xenobiotics biodegradation and metabolism

Reactions:
2-Oxo-2,3-dihydrofuran-5-acetate => 3-Oxoadipate. 2-Oxo-2,3-dihydrofuran-5-acetate + H2O <=> 3-Oxoadipate (R02991, EC 3.1.1.24). Catalysed by 3-oxoadipate enol-lactonase: MUG94_13820; 3-oxoadipate enol-lactonase / 4-carboxymuconolactone decarboxylase: pcaC (MUG94_13815).
Cyclohexane-1-carboxylate => trans-4-Hydroxycyclohexanecarboxylate. Cyclohexane-1-carboxylate + 2 Reduced ferredoxin + Oxygen + 2 H+ <=> trans-4-Hydroxycyclohexanecarboxylate + 2 Oxidized ferredoxin + H2O (R13327, EC 1.14.15.40). Catalysed by 3-phenylpropionate/trans-cinnamate dioxygenase ferredoxin reductase component: MUG94_01720.
Catechol => 2-Hydroxymuconate semialdehyde. Catechol + Oxygen <=> 2-Hydroxymuconate semialdehyde (R00816, EC 1.13.11.2). Catalysed by catechol 2,3-dioxygenase: MUG94_01355; catechol 2,3-dioxygenase: MUG94_11135.
Benzene-1,2,4-triol => 3-Hydroxy-cis,cis-muconate. Benzene-1,2,4-triol + Oxygen <=> 3-Hydroxy-cis,cis-muconate (R04061, EC 1.13.11.37). Catalysed by hydroxyquinol 1,2-dioxygenase: MUG94_07245.
2-Maleylacetate => 3-Oxoadipate. 3-Oxoadipate + NAD+ <=> 2-Maleylacetate + NADH + H+ (R02988, EC 1.3.1.32). Catalysed by maleylacetate reductase: MUG94_07240.
3-Oxoadipate => 3-Oxoadipyl-CoA. Succinyl-CoA + 3-Oxoadipate <=> Succinate + 3-Oxoadipyl-CoA (R02990, EC 2.8.3.6). Catalysed by 3-oxoadipate CoA-transferase, alpha subunit: MUG94_13805; 3-oxoadipate CoA-transferase, beta subunit: MUG94_13800.
3-Oxoadipyl-CoA => Succinyl-CoA + Acetyl-CoA. Succinyl-CoA + Acetyl-CoA <=> CoA + 3-Oxoadipyl-CoA (R00829, EC 2.3.1.16). Catalysed by acetyl-CoA acyltransferase: MUG94_06985, MUG94_07115.
2-Maleylacetate => 3-Oxoadipate. 3-Oxoadipate + NADP+ <=> 2-Maleylacetate + NADPH + H+ (R02989, EC 1.3.1.32). Catalysed by maleylacetate reductase: MUG94_07240.
3,4-Dihydroxybenzoate => 3-Carboxy-cis,cis-muconate. 3,4-Dihydroxybenzoate + Oxygen <=> 3-Carboxy-cis,cis-muconate (R01631, EC 1.13.11.3). Catalysed by protocatechuate 3,4-dioxygenase, alpha subunit: pcaG (MUG94_13830); protocatechuate 3,4-dioxygenase, beta subunit: pcaH (MUG94_13835).
3-Carboxy-cis,cis-muconate => 2-Carboxy-2,5-dihydro-5-oxofuran-2-acetate. 2-Carboxy-2,5-dihydro-5-oxofuran-2-acetate <=> 3-Carboxy-cis,cis-muconate (R03307, EC 5.5.1.2). Catalysed by 3-carboxy-cis,cis-muconate cycloisomerase: MUG94_13825.
2-Carboxy-2,5-dihydro-5-oxofuran-2-acetate <=> 2-Oxo-2,3-dihydrofuran-5-acetate. 2-Carboxy-2,5-dihydro-5-oxofuran-2-acetate <=> 2-Oxo-2,3-dihydrofuran-5-acetate + CO2 (R03470, EC 4.1.1.44). Catalysed by 3-oxoadipate enol-lactonase / 4-carboxymuconolactone decarboxylase: pcaC.
3,4-Dihydroxybenzoate => 4-Carboxy-2-hydroxymuconate semialdehyde. 3,4-Dihydroxybenzoate + Oxygen <=> 4-Carboxy-2-hydroxymuconate semialdehyde (R01632, EC 1.13.11.8). Catalysed by protocatechuate 4,5-dioxygenase, alpha chain: MUG94_03645; protocatechuate 4,5-dioxygenase, beta chain: MUG94_03650.
Parapyruvate => Pyruvate. Parapyruvate <=> 2 Pyruvate (R00008, EC 4.1.3.17). Catalysed by 4-hydroxy-4-methyl-2-oxoglutarate aldolase: MUG94_03680.
4-Hydroxybenzoate <=> 3,4-Dihydroxybenzoate. 4-Hydroxybenzoate + Oxygen + NADPH + H+ <=> 3,4-Dihydroxybenzoate + NADP+ + H2O (R01298, EC 1.14.13.2). Catalysed by p-hydroxybenzoate 3-monooxygenase: MUG94_13840.
3-Oxopimeloyl-CoA => Glutaryl-CoA. 3-Oxopimeloyl-CoA + CoA <=> Glutaryl-CoA + Acetyl-CoA (R05586, EC 2.3.1.16). Catalysed by acetyl-CoA acyltransferase: MUG94_06985, MUG94_07115.
Glutaryl-CoA => Crotonoyl-CoA. Glutaryl-CoA + Electron-transferring flavoprotein <=> Crotonoyl-CoA + Reduced electron-transferring flavoprotein + CO2 (R02488, EC 1.3.8.6). Catalysed by glutaryl-CoA dehydrogenase: MUG94_01555, MUG94_05480, MUG94_08325, MUG94_15650, MUG94_16205.
Crotonoyl-CoA => (S)-3-Hydroxybutanoyl-CoA. (S)-3-Hydroxybutanoyl-CoA <=> Crotonoyl-CoA + H2O (R03026, EC 4.2.1.17). Catalysed by enoyl-CoA hydratase: MUG94_09435.
(S)-3-Hydroxybutanoyl-CoA => Acetoacetyl-CoA. (S)-3-Hydroxybutanoyl-CoA + NADP+ <=> Acetoacetyl-CoA + NADPH + H+ (R01976, EC 1.1.1.157). Catalysed by 3-hydroxybutyryl-CoA dehydrogenase: MUG94_14685.
Acetoacetyl-CoA => Acetyl-CoA. 2 Acetyl-CoA <=> CoA + Acetoacetyl-CoA (R00238, EC 2.3.1.16, 2.3.1.9). Catalysed by acetyl-CoA C-acetyltransferase: MUG94_07115, MUG94_08845, MUG94_13860, MUG94_15555; acetyl-CoA acyltransferase: MUG94_06985, MUG94_07115.
(1E)-4-Oxobut-1-ene-1,2,4-tricarboxylate => 4-Carboxy-4-hydroxy-2-oxoadipate. 4-Carboxy-4-hydroxy-2-oxoadipate <=> (1E)-4-Oxobut-1-ene-1,2,4-tricarboxylate + H2O (R04478, EC 4.2.1.83). Catalysed by 4-oxalomesaconate hydratase: MUG94_03675.
4-Carboxy-4-hydroxy-2-oxoadipate <=> Oxaloacetate + Pyruvate (R00350, EC 4.1.3.17). Catalysed by 4-hydroxy-4-methyl-2-oxoglutarate aldolase: MUG94_03680.
3-Sulfocatechol => 2-Hydroxymuconate. 3-Sulfocatechol + Oxygen + H2O <=> 2-Hydroxymuconate + Sulfite (R07795, EC 1.13.11.2). Catalysed by catechol 2,3-dioxygenase: MUG94_01355; catechol 2,3-dioxygenase: MUG94_11135.

Compounds on the reference map, across all species:
Pyruvate; Acetyl-CoA; Oxaloacetate; Acetaldehyde; Catechol; Succinyl-CoA; Phenol; 4-Hydroxybenzoate; Benzoate; 2,3-Dihydroxybenzoate; 3,4-Dihydroxybenzoate; Acetoacetyl-CoA; Benzoyl-CoA; Glutaryl-CoA; Hydroquinone; 3-Hydroxybenzoate; 2-Hydroxy-2,4-pentadienoate; 2,5-Dihydroxybenzoate; 2-Hydroxymuconate semialdehyde; 3-Oxoadipate; Crotonoyl-CoA; Pimeloyl-CoA; (S)-3-Hydroxybutanoyl-CoA; 3-Carboxy-cis,cis-muconate; 2-Carboxy-2,5-dihydro-5-oxofuran-2-acetate; Benzene; Resorcinol; 2-Maleylacetate; 3-Oxoadipyl-CoA; Glutaconyl-1-CoA; cis,cis-Muconate; 2-Hydroxymuconate; 4-Methoxybenzoate; Benzene-1,2,4-triol; 4-Hydroxybenzoyl-CoA; gamma-Oxalocrotonate; 2-Oxo-2,3-dihydrofuran-5-acetate; 4-Hydroxy-2-oxopentanoate; 2-Pyrone-4,6-dicarboxylate; 3-Hydroxy-cis,cis-muconate; 4-Oxocyclohexanecarboxylate; cis-1,2-Dihydrobenzene-1,2-diol; 4-Carboxy-4-hydroxy-2-oxoadipate; (1E,3E)-4-Hydroxybuta-1,3-diene-1,2,4-tricarboxylate; trans-4-Hydroxycyclohexanecarboxylate; (1E)-4-Oxobut-1-ene-1,2,4-tricarboxylate; 3-Carboxy-2-hydroxymuconate semialdehyde; 4-Carboxy-2-hydroxymuconate semialdehyde; 3-Carboxy-2,5-dihydro-5-oxofuran-2-acetate; 2-Hydroxy-2-hydropyrone-4,6-dicarboxylate; Parapyruvate; 4-Methylene-2-oxoglutarate; (1R,6S)-1,6-Dihydroxycyclohexa-2,4-diene-1-carboxylate; Cyclohexa-1,5-diene-1-carbonyl-CoA; 2-Aminobenzenesulfonate; 3-Sulfocatechol; 3-Hydroxypimeloyl-CoA; 3-Oxopimeloyl-CoA; 6-Carboxyhex-2-enoyl-CoA; 6-Hydroxycyclohex-1-ene-1-carbonyl-CoA; Cyclohexa-2,5-diene-1-carbonyl-CoA; Cyclohexa-1,4-diene-1-carbonyl-CoA; Cyclohex-1-ene-1-carbonyl-CoA; 2-Hydroxycyclohexane-1-carbonyl-CoA; 2-Oxocyclohexane-1-carbonyl-CoA; 6-Oxocyclohex-1-ene-1-carbonyl-CoA; Cyclohexane-1-carboxylate; Cyclohexane-1-carbonyl-CoA; 5-Carboxy-2-pentenoyl-CoA; (S)-5-Oxo-2,5-dihydrofuran-2-acetate; 3,4-Didehydroadipyl-CoA; 3,4-Didehydroadipyl-CoA semialdehyde; 2,3-Epoxy-2,3-dihydrobenzoyl-CoA; 2,6-Dihydroxybenzoate; cis-4-Hydroxycyclohexane-1-carboxylate; 4-Oxocyclohex-2-ene-1-carboxylate; 4-Oxocyclohex-2,5-dienecarboxylate

Related pathways:
Glycolysis / Gluconeogenesis; Citrate cycle (TCA cycle); Tyrosine metabolism; Phenylalanine metabolism; Chlorocyclohexane and chlorobenzene degradation; Aminobenzoate degradation; Folate biosynthesis
